# Bacteroides xylanisolvens H207

Carbohydrate-active enzymes of this genome, by CAZy family (locus or protein name [GenBank protein]).
Taxonomy ID: 371601
Lineage: cellular organisms; Bacteria; Pseudomonadati; FCB group; Bacteroidota/Chlorobiota group; Bacteroidota; Bacteroidia; Bacteroidales; Bacteroidaceae; Bacteroides
Glycoside Hydrolases (GH) in 280 proteins; GlycosylTransferases (GT) in 80 proteins; Polysaccharide Lyases (PL) in 29 proteins; Carbohydrate Esterases (CE) in 30 proteins; Carbohydrate-Binding Modules (CBM) in 34 proteins

GH2
  FKZ68_06870 [QDH53963.1]
  FKZ68_16350 [QDH55693.1]
  FKZ68_07250 [QDH54033.1]
  FKZ68_15100 [QDH55462.1]
  FKZ68_23720 [QDH57712.1]
  FKZ68_09875 [QDH54516.1]
  FKZ68_04455 [QDH53530.1]
  FKZ68_03585 [QDH53378.1]
  FKZ68_10310 [QDH57581.1]
  FKZ68_06185 [QDH53838.1]
  FKZ68_03450 [QDH53353.1]
  FKZ68_06095 [QDH53821.1]
  FKZ68_13185 [QDH55115.1]
  FKZ68_03595 [QDH53380.1]
  FKZ68_16345 [QDH55692.1]
  FKZ68_26075 [QDH57419.1]
  FKZ68_10005 [QDH54538.1]
  FKZ68_03290 [QDH53328.1]
  FKZ68_12545 [QDH55004.1]
  FKZ68_06055 [QDH53813.1]
  FKZ68_03965 [QDH53450.1]
  FKZ68_16475 [QDH55715.1]
GH2+CBM32
  FKZ68_09530 [QDH54457.1]
GH2+CBMnc
  FKZ68_00385 [QDH52806.1]
  FKZ68_08095 [QDH54196.1]
GH3
  FKZ68_07075 (BglX) [QDH54001.1]
  FKZ68_03475 [QDH53357.1]
  FKZ68_13800 [QDH55225.1]
  FKZ68_03285 [QDH53327.1]
  FKZ68_04285 [QDH53502.1]
  FKZ68_13790 (BglX) [QDH55223.1]
  FKZ68_05720 [QDH53752.1]
  FKZ68_03480 [QDH53358.1]
  FKZ68_01465 [QDH53003.1]
  FKZ68_10850 [QDH54695.1]
  FKZ68_07350 [QDH54053.1]
  FKZ68_09800 [QDH54503.1]
GH5
  FKZ68_01110 [QDH52936.1]
  FKZ68_03960 [QDH53449.1]
  FKZ68_03940 [QDH57502.1]
  FKZ68_03970 [QDH53451.1]
  FKZ68_01170 [QDH52948.1]
GH10
  FKZ68_07405 [QDH54064.1]
  FKZ68_23910 [QDH57038.1]
GH10+CBM4+CBM4+GH10
  FKZ68_23925 [QDH57041.1]
GH13
  FKZ68_08145 [QDH54205.1]
  FKZ68_07720 [QDH54125.1]
  FKZ68_23950 (PulA) [QDH57046.1]
  FKZ68_18110 [QDH57654.1]
  FKZ68_18120 [QDH56013.1]
GH15
  FKZ68_01045 [QDH52929.1]
GH16
  FKZ68_04265 [QDH53498.1]
  FKZ68_21285 [QDH56574.1]
GH16+GH3
  FKZ68_21280 [QDH56573.1]
GH18
  FKZ68_04895 [QDH53607.1]
  FKZ68_04075 [QDH53468.1]
  FKZ68_09210 [QDH54400.1]
  FKZ68_09175 [QDH54393.1]
  FKZ68_25865 [QDH57379.1]
  FKZ68_15965 [QDH55623.1]
  FKZ68_07895 [QDH54157.1]
  FKZ68_12790 [QDH55047.1]
  FKZ68_15930 [QDH55617.1]
GH20
  FKZ68_10625 [QDH54654.1]
  FKZ68_24645 [QDH57165.1]
  FKZ68_07245 [QDH54032.1]
  FKZ68_25365 [QDH57289.1]
  FKZ68_19855 [QDH56327.1]
  FKZ68_15105 [QDH55463.1]
  FKZ68_01165 [QDH52947.1]
  FKZ68_15110 [QDH55464.1]
  FKZ68_25360 [QDH57288.1]
  FKZ68_04915 [QDH53610.1]
  FKZ68_23725 [QDH57007.1]
  FKZ68_05690 [QDH53746.1]
GH23
  FKZ68_11705 [QDH54854.1]
  FKZ68_13770 [QDH55219.1]
GH23+CBM50
  FKZ68_09285 [QDH54413.1]
GH24
  FKZ68_18225 [QDH56032.1]
  FKZ68_13505 [QDH55170.1]
GH25
  FKZ68_14150 [QDH55288.1]
GH27+CBM35
  FKZ68_01790 [QDH53065.1]
GH28
  FKZ68_10135 [QDH54562.1]
  FKZ68_13035 [QDH55088.1]
  FKZ68_10035 [QDH54544.1]
  FKZ68_09790 [QDH54501.1]
  FKZ68_07965 [QDH54171.1]
  FKZ68_16055 [QDH55639.1]
  FKZ68_09890 [QDH57575.1]
  FKZ68_09855 [QDH54513.1]
  FKZ68_10100 [QDH57578.1]
  FKZ68_13085 [QDH55097.1]
  FKZ68_10015 [QDH54540.1]
  FKZ68_09865 [QDH54514.1]
GH29
  FKZ68_24880 [QDH57207.1]
  FKZ68_24455 [QDH57139.1]
  FKZ68_23715 [QDH57006.1]
GH30
  FKZ68_05710 [QDH53750.1]
  FKZ68_07410 [QDH54065.1]
  FKZ68_04045 [QDH57504.1]
GH31
  FKZ68_14495 [QDH55352.1]
  FKZ68_04410 [QDH57515.1]
  FKZ68_09545 [QDH54460.1]
  FKZ68_07360 [QDH54055.1]
  FKZ68_08090 [QDH54195.1]
GH32
  FKZ68_24390 [QDH57126.1]
  FKZ68_24360 [QDH57120.1]
GH35
  FKZ68_11085 [QDH54740.1]
GH35+CBM32
  FKZ68_07590 [QDH54099.1]
GH36
  FKZ68_06030 [QDH53808.1]
  FKZ68_03300 [QDH53330.1]
  FKZ68_06595 [QDH53915.1]
GH36+GH173
  FKZ68_06025 [QDH53807.1]
GH38
  FKZ68_09520 [QDH54455.1]
GH39
  FKZ68_11050 [QDH54734.1]
GH42
  FKZ68_09885 [QDH54517.1]
  FKZ68_01115 [QDH52937.1]
GH43
  FKZ68_01125 [QDH52939.1]
  FKZ68_07595 [QDH54100.1]
  FKZ68_04050 [QDH53463.1]
  FKZ68_03685 [QDH53398.1]
  FKZ68_04520 [QDH53540.1]
  FKZ68_06175 [QDH53836.1]
  FKZ68_03630 [QDH53387.1]
  FKZ68_07620 [QDH54105.1]
  FKZ68_26115 [QDH57427.1]
  FKZ68_04465 [QDH53531.1]
  FKZ68_06875 [QDH53964.1]
  FKZ68_16040 [QDH57638.1]
  FKZ68_23905 [QDH57037.1]
GH43+CBM6
  FKZ68_07370 [QDH54057.1]
  FKZ68_07425 [QDH54068.1]
GH43+CBM91
  FKZ68_07355 [QDH54054.1]
  FKZ68_07345 [QDH54052.1]
  FKZ68_10120 [QDH54560.1]
  FKZ68_13220 [QDH55122.1]
  FKZ68_07375 [QDH54058.1]
GH43+GH43+CBMnc
  FKZ68_09880 [QDH57574.1]
GH50
  FKZ68_00380 [QDH57474.1]
  FKZ68_08075 [QDH54192.1]
  FKZ68_26105 [QDH57425.1]
  FKZ68_00375 [QDH52805.1]
GH51
  FKZ68_14570 [QDH55366.1]
  FKZ68_14530 [QDH55359.1]
  FKZ68_04475 [QDH53533.1]
  FKZ68_07600 [QDH54101.1]
GH57
  FKZ68_10465 [QDH54623.1]
GH66
  FKZ68_04415 [QDH53523.1]
GH67
  FKZ68_23900 [QDH57036.1]
GH73
  FKZ68_20960 [QDH56522.1]
GH73+CBM50
  FKZ68_11465 [QDH54809.1]
GH76
  FKZ68_05540 [QDH53716.1]
  FKZ68_08235 [QDH54222.1]
  FKZ68_05535 [QDH53715.1]
  FKZ68_06900 [QDH53969.1]
  FKZ68_25990 [QDH57403.1]
  FKZ68_06915 [QDH53972.1]
  FKZ68_25985 [QDH57402.1]
  FKZ68_08205 [QDH54216.1]
GH78
  FKZ68_10845 [QDH54694.1]
  FKZ68_04670 [QDH53568.1]
  FKZ68_09540 [QDH54459.1]
  FKZ68_16050 [QDH57639.1]
  FKZ68_03990 [QDH53455.1]
  FKZ68_16240 [QDH57640.1]
  FKZ68_06060 [QDH53814.1]
GH78+GH33
  FKZ68_16090 [QDH55645.1]
GH88
  FKZ68_04345 [QDH53513.1]
  FKZ68_12495 [QDH54994.1]
  FKZ68_04810 [QDH53592.1]
  FKZ68_06190 [QDH53839.1]
  FKZ68_13225 [QDH55123.1]
GH88+GH154
  FKZ68_26110 [QDH57426.1]
GH89
  FKZ68_07210 [QDH54026.1]
  FKZ68_15025 [QDH55449.1]
  FKZ68_02820 [QDH53244.1]
  FKZ68_02840 [QDH53248.1]
  FKZ68_08805 [QDH57559.1]
GH91
  FKZ68_24370 [QDH57122.1]
  FKZ68_24365 [QDH57121.1]
GH92
  FKZ68_08215 [QDH54218.1]
  FKZ68_09245 [QDH54407.1]
  FKZ68_25980 [QDH57401.1]
  FKZ68_09600 [QDH54469.1]
  FKZ68_09075 [QDH54375.1]
  FKZ68_09260 [QDH57563.1]
  FKZ68_06925 [QDH53974.1]
  FKZ68_10435 [QDH54617.1]
  FKZ68_09240 [QDH54406.1]
  FKZ68_08160 [QDH54207.1]
  FKZ68_08190 [QDH54213.1]
  FKZ68_15995 [QDH55629.1]
  FKZ68_04640 [QDH53563.1]
  FKZ68_09065 [QDH54373.1]
  FKZ68_09525 [QDH54456.1]
  FKZ68_09595 [QDH54468.1]
  FKZ68_09060 [QDH54372.1]
  FKZ68_01205 [QDH52955.1]
GH95
  FKZ68_04870 [QDH53604.1]
  FKZ68_11090 [QDH54741.1]
  FKZ68_07435 [QDH54070.1]
  FKZ68_02695 [QDH53223.1]
  FKZ68_16105 [QDH55648.1]
  FKZ68_07935 [QDH54165.1]
GH97
  FKZ68_09080 [QDH54376.1]
  FKZ68_13120 [QDH55102.1]
  FKZ68_15045 [QDH55453.1]
  FKZ68_15030 [QDH55450.1]
  FKZ68_03275 [QDH53326.1]
  FKZ68_12125 [QDH54929.1]
  FKZ68_07715 [QDH54124.1]
  FKZ68_07605 [QDH54102.1]
  FKZ68_01105 [QDH52935.1]
  FKZ68_07365 [QDH54056.1]
GH98+CBM35
  FKZ68_07415 [QDH54066.1]
GH99
  FKZ68_10440 [QDH54618.1]
GH105
  FKZ68_09685 [QDH54483.1]
  FKZ68_26130 [QDH57430.1]
  FKZ68_10110 [QDH54558.1]
  FKZ68_09970 [QDH54531.1]
  FKZ68_03470 [QDH53356.1]
  FKZ68_09960 [QDH54529.1]
  FKZ68_03580 [QDH53377.1]
  FKZ68_16100 [QDH55647.1]
  FKZ68_03640 [QDH53389.1]
GH106
  FKZ68_16455 [QDH55711.1]
  FKZ68_09850 [QDH54512.1]
GH109
  FKZ68_10320 [QDH57582.1]
GH110
  FKZ68_06655 [QDH53926.1]
GH115
  FKZ68_03650 [QDH53391.1]
  FKZ68_07440 [QDH54071.1]
GH123
  FKZ68_02330 [QDH53155.1]
GH125
  FKZ68_05530 [QDH53714.1]
  FKZ68_06930 [QDH53975.1]
  FKZ68_08200 [QDH54215.1]
GH127
  FKZ68_16230 [QDH55672.1]
GH130
  FKZ68_04395 [QDH53521.1]
  FKZ68_04385 [QDH57513.1]
  FKZ68_15990 [QDH55628.1]
  FKZ68_03980 [QDH53453.1]
  FKZ68_09605 [QDH54470.1]
  FKZ68_03590 [QDH53379.1]
  FKZ68_08195 [QDH54214.1]
GH133
  FKZ68_10455 [QDH54621.1]
GH137+GH2+CBM57+CBM97
  FKZ68_16330 [QDH55689.1]
GH138
  FKZ68_16325 [QDH57641.1]
GH139
  FKZ68_16470 [QDH55714.1]
GH140
  FKZ68_03975 [QDH53452.1]
  FKZ68_16095 [QDH55646.1]
GH141
  FKZ68_14490 [QDH55351.1]
  FKZ68_16235 [QDH55673.1]
GH143+GH142
  FKZ68_16045 [QDH55638.1]
GH144
  FKZ68_07070 [QDH54000.1]
GH146
  FKZ68_13140 [QDH55106.1]
  FKZ68_14535 [QDH55360.1]
GH154
  FKZ68_07615 [QDH54104.1]
  FKZ68_26120 [QDH57428.1]
  FKZ68_26125 [QDH57429.1]
GH158
  FKZ68_13810 [QDH55227.1]
GH163
  FKZ68_15980 [QDH55626.1]
  FKZ68_05830 [QDH53771.1]
GH171
  FKZ68_26230 [QDH57446.1]
GH172
  FKZ68_03935 [QDH53445.1]
GH173
  FKZ68_06040 [QDH53810.1]
GH182
  FKZ68_22465 [QDH56790.1]
  FKZ68_03575 [QDH53376.1]
GH195
  FKZ68_04620 [QDH53559.1]
GHnc
  FKZ68_03205 [QDH57494.1]
  FKZ68_08150 [QDH57554.1]
GT1
  FKZ68_14770 (fragment) [QDH55402.1]
  FKZ68_14765 (fragment) [QDH55401.1]
GT2
  FKZ68_15515 [QDH55540.1]
  FKZ68_06445 [QDH53887.1]
  FKZ68_15475 [QDH55532.1]
  FKZ68_15510 [QDH55539.1]
  FKZ68_00040 [QDH52741.1]
  FKZ68_06355 [QDH53871.1]
  FKZ68_18470 [QDH56077.1]
  FKZ68_05840 [QDH53773.1]
  FKZ68_19360 [QDH56234.1]
  FKZ68_07470 [QDH54076.1]
  FKZ68_14035 [QDH55266.1]
  FKZ68_12620 [QDH55017.1]
  FKZ68_06330 [QDH53867.1]
  FKZ68_07670 [QDH54115.1]
  FKZ68_12080 [QDH54921.1]
  FKZ68_12630 [QDH55019.1]
  FKZ68_12615 [QDH55016.1]
  FKZ68_15460 [QDH55529.1]
  FKZ68_21515 [QDH56618.1]
  FKZ68_06360 [QDH53872.1]
  FKZ68_06365 [QDH57540.1]
  FKZ68_06340 [QDH53868.1]
  FKZ68_14715 [QDH55392.1]
  FKZ68_03740 [QDH53408.1]
  FKZ68_14775 [QDH55403.1]
GT3
  FKZ68_21195 [QDH56562.1]
GT4
  FKZ68_10460 [QDH54622.1]
  FKZ68_14740 [QDH55397.1]
  FKZ68_15505 [QDH55538.1]
  FKZ68_12645 (fragment) [QDH55021.1]
  FKZ68_03735 [QDH53407.1]
  FKZ68_12635 [QDH55020.1]
  FKZ68_12650 (fragment) [QDH55022.1]
  FKZ68_12640 (fragment) [QDH57608.1]
  FKZ68_19330 [QDH56228.1]
  FKZ68_18495 [QDH56081.1]
  FKZ68_06310 [QDH53863.1]
  FKZ68_13995 (fragment) [QDH55259.1]
  FKZ68_03730 [QDH53406.1]
  FKZ68_19325 [QDH56227.1]
  FKZ68_14755 [QDH55399.1]
  FKZ68_06290 [QDH53859.1]
  FKZ68_19310 [QDH56224.1]
  FKZ68_14745 [QDH55398.1]
  FKZ68_15485 [QDH55534.1]
  FKZ68_18480 [QDH56079.1]
GT5
  FKZ68_10475 (fragment) [QDH54625.1]
GT6
  FKZ68_06375 [QDH53874.1]
GT9
  FKZ68_06295 [QDH53860.1]
GT11
  FKZ68_06370 [QDH53873.1]
GT19
  FKZ68_09310 (LpxB) [QDH54418.1]
GT20
  FKZ68_01040 [QDH52928.1]
GT26
  FKZ68_21500 [QDH56615.1]
GT28
  FKZ68_06770 (MurG) [QDH57544.1]
GT30
  FKZ68_02310 [QDH53151.1]
GT32
  FKZ68_14700 [QDH55390.1]
  FKZ68_21510 [QDH56617.1]
  FKZ68_15480 [QDH55533.1]
GT35
  FKZ68_21190 [QDH56561.1]
  FKZ68_22390 [QDH56777.1]
GT51
  FKZ68_01525 [QDH53015.1]
  FKZ68_15410 (MtgA) [QDH55520.1]
  FKZ68_18435 [QDH56071.1]
  FKZ68_13320 (PbpC) [QDH57615.1]
GT113
  FKZ68_14730 [QDH55395.1]
GT119
  FKZ68_08350 [QDH54243.1]
  FKZ68_06775 [QDH53948.1]
GT121
  FKZ68_06540 [QDH53905.1]
  FKZ68_18965 [QDH56162.1]
GT125
  FKZ68_21505 [QDH56616.1]
GT131
  FKZ68_12625 [QDH55018.1]
GTnc
  FKZ68_19350 [QDH56232.1]
  FKZ68_18520 [QDH56086.1]
  FKZ68_15500 (fragment) [QDH55537.1]
  FKZ68_03715 [QDH53404.1]
  FKZ68_06285 [QDH53858.1]
  FKZ68_19345 [QDH56231.1]
  FKZ68_22945 [QDH56872.1]
PL1
  FKZ68_09760 [QDH54496.1]
  FKZ68_16485 [QDH55717.1]
  FKZ68_16030 [QDH55636.1]
  FKZ68_09725 [QDH54489.1]
  FKZ68_10050 [QDH54547.1]
  FKZ68_09745 [QDH54493.1]
  FKZ68_09730 [QDH54490.1]
  FKZ68_07925 [QDH54163.1]
PL8
  FKZ68_06200 [QDH53841.1]
  FKZ68_05860 [QDH53777.1]
PL9
  FKZ68_10020 [QDH54541.1]
PL10
  FKZ68_00440 (PelA) [QDH52817.1]
PL11
  FKZ68_09945 [QDH54527.1]
  FKZ68_09965 [QDH54530.1]
  FKZ68_10010 [QDH54539.1]
PL12
  FKZ68_12490 [QDH54993.1]
  FKZ68_12515 [QDH54998.1]
PL13
  FKZ68_12555 [QDH57606.1]
PL15
  FKZ68_12465 [QDH57603.1]
PL26
  FKZ68_09950 [QDH54528.1]
PL29
  FKZ68_06225 [QDH53846.1]
PL33
  FKZ68_11100 [QDH54743.1]
PL35
  FKZ68_04800 [QDH53590.1]
  FKZ68_04805 [QDH53591.1]
PL40
  FKZ68_13005 [QDH55083.1]
  FKZ68_11045 [QDH54733.1]
  FKZ68_11080 [QDH57588.1]
PL42
  neuraminidase [QDH54106.1]
PLnc
  FKZ68_04340 [QDH53512.1]
CE4
  FKZ68_05295 [QDH53671.1]
CE6+CBM48+CEnc
  FKZ68_07420 [QDH54067.1]
CE7
  FKZ68_05990 [QDH53800.1]
  FKZ68_01610 [QDH53032.1]
  FKZ68_03455 [QDH53354.1]
CE8
  FKZ68_07955 [QDH54169.1]
  FKZ68_09785 [QDH54500.1]
  FKZ68_07930 [QDH54164.1]
  FKZ68_09690 [QDH54484.1]
CE9
  FKZ68_07200 (NagA) [QDH54024.1]
  FKZ68_18900 (NagA) [QDH56157.1]
  FKZ68_18895 (NagA) [QDH56156.1]
CE11
  FKZ68_10190 [QDH54573.1]
CE12
  FKZ68_09870 [QDH54515.1]
CE12+CE12
  FKZ68_09955 [QDH57577.1]
CE12+CE8
  FKZ68_09695 [QDH57569.1]
CE19
  FKZ68_16060 [QDH55640.1]
CE20
  FKZ68_15000 [QDH55444.1]
  FKZ68_04785 [QDH53587.1]
  FKZ68_08155 [QDH54206.1]
  FKZ68_07240 [QDH54031.1]
  FKZ68_23920 [QDH57040.1]
  FKZ68_16465 [QDH55713.1]
CE20+CEnc
  FKZ68_26080 [QDH57420.1]
CE20+GH105
  FKZ68_10040 [QDH54545.1]
CEnc
  FKZ68_08100 [QDH54197.1]
  FKZ68_07295 [QDH54042.1]
CBM6
  FKZ68_13040 [QDH55089.1]
CBM20+CBM20+GH77
  FKZ68_00020 [QDH52737.1]
CBM50
  FKZ68_16735 [QDH55763.1]
  FKZ68_08870 [QDH54335.1]
CBM50+CBM50+CBM50
  FKZ68_19495 [QDH56260.1]
CBM62
  FKZ68_06535 [QDH53904.1]
  FKZ68_05815 [QDH53769.1]
CBM67+GH78
  FKZ68_10855 [QDH54696.1]
CBM93+GH33
  FKZ68_15095 [QDH55461.1]
CBM98+CBM48+GH13
  FKZ68_07690 [QDH54119.1]
CBMnc
  FKZ68_18980 [QDH56165.1]
CBMnc+CBMnc+CBM96
  FKZ68_26085 [QDH57421.1]